Pathway: Lysosome - Caloenas nicobarica (Nicobar pigeon)
KEGG pathway cnic04142
Organism: Caloenas nicobarica (Nicobar pigeon) (Eukaryotes > Animals > Birds > other Neoaves)
Projected from a reference pathway through KEGG orthologs, so not all of it need apply to this organism.
Only part of this genome's gene assignments is listed here.
Class: Cellular Processes > Transport and catabolism

[Genes]
* PIKFYVE (135990034): 1-phosphatidylinositol-3-phosphate 5-kinase [K00921; EC 2.7.1.150]
* PPT1 (135997666): palmitoyl-protein thioesterase [K01074; EC 3.1.2.22]
* PPT2 (136000830): palmitoyl-protein thioesterase [K01074; EC 3.1.2.22]
* NAGPA (135994470): N-acetylglucosamine-1-phosphodiester alpha-N-acetylglucosaminidase [K01125; EC 3.1.4.45]
* GALNS (135992061): N-acetylgalactosamine-6-sulfatase [K01132; EC 3.1.6.4]
* ARSA (135995922): arylsulfatase A [K01134; EC 3.1.6.8]
* ARSB (136001809): arylsulfatase B [K01135; EC 3.1.6.12]
* IDS (135993537): iduronate 2-sulfatase [K01136; EC 3.1.6.13]
* GNS (135993332): N-acetylglucosamine-6-sulfatase [K01137; EC 3.1.6.14]
* DNASE2B (136002160): deoxyribonuclease II [K01158; EC 3.1.22.1]
* NEU1 (136000757): sialidase-1 [K01186; EC 3.2.1.18]
* GLA (135993418): alpha-galactosidase [K01189; EC 3.2.1.22]
* MANBA (135988770): beta-mannosidase [K01192; EC 3.2.1.25]
* GUSB (135995596): beta-glucuronidase [K01195; EC 3.2.1.31]
* 136000006: lysosomal acid glucosylceramidase-like [K01201; EC 3.2.1.45]
* GALC (135989680): galactosylceramidase [K01202; EC 3.2.1.46]
* NAGA (135993021): alpha-N-acetylgalactosaminidase [K01204; EC 3.2.1.49]
* NAGLU (135998060): alpha-N-acetylglucosaminidase [K01205; EC 3.2.1.50]
* FUCA2 (135986499): alpha-L-fucosidase [K01206; EC 3.2.1.51]
* FUCA1 (135997611): alpha-L-fucosidase [K01206; EC 3.2.1.51]
* IDUA (136001605): L-iduronidase [K01217; EC 3.2.1.76]
* CTSC (135991664): cathepsin C [K01275; EC 3.4.14.1]
* TPP1 (135990336): tripeptidyl-peptidase I [K01279; EC 3.4.14.9]
* 135999183: cathepsin G [K01319; EC 3.4.21.20]
* CTSB (135987289): cathepsin B [K01363; EC 3.4.22.1]
* 135999063: cathepsin L [K01365; EC 3.4.22.15]
* CTSL (136002202): cathepsin L [K01365; EC 3.4.22.15]
* CTSH (135992705): cathepsin H [K01366; EC 3.4.22.16]
* CTSS (135999984): cathepsin S [K01368; EC 3.4.22.27]
* LGMN (135989519): legumain [K01369; EC 3.4.22.34]
* CTSK (136000136): cathepsin K [K01371; EC 3.4.22.38]
* CTSD (135988918): cathepsin D [K01379; EC 3.4.23.5]
* 136002898: cathepsin D [K01379; EC 3.4.23.5]
* 135985545: cathepsin E [K01382; EC 3.4.23.34]
* CTSE (135997087): cathepsin E [K01382; EC 3.4.23.34]
* AGA (135988257): N4-(beta-N-acetylglucosaminyl)-L-asparaginase [K01444; EC 3.5.1.26]
* SGSH (135995923): N-sulfoglucosamine sulfohydrolase [K01565; EC 3.10.1.1]
* ATP6V1H (135985395): V-type H+-transporting ATPase subunit H [K02144]
* ATP6V1A (135990696): V-type H+-transporting ATPase subunit A [K02145; EC 7.1.2.2]
* 136000187: V-type H+-transporting ATPase subunit A [K02145; EC 7.1.2.2]
* ATP6V0D2 (135985894): V-type H+-transporting ATPase subunit d [K02146]
* ATP6V0D1 (135992021): V-type H+-transporting ATPase subunit d [K02146]
* ATP6V1B1 (135988157): V-type H+-transporting ATPase subunit B [K02147]
* ATP6V1B2 (135998362): V-type H+-transporting ATPase subunit B [K02147]
* ATP6V1C1 (135985370): V-type H+-transporting ATPase subunit C [K02148]
* ATP6V1C2 (135987332): V-type H+-transporting ATPase subunit C [K02148]
* ATP6V1D (135989242): V-type H+-transporting ATPase subunit D [K02149]
* ATP6V1E1 (135994277): V-type H+-transporting ATPase subunit E [K02150]
* ATP6V1G1 (135996524): V-type H+-transporting ATPase subunit G [K02152]
* ATP6V1G3 (136001952): V-type H+-transporting ATPase subunit G [K02152]
* ATP6V0E2 (135990834): V-type H+-transporting ATPase subunit e [K02153]
* ATP6V0E1 (135994120): V-type H+-transporting ATPase subunit e [K02153]
* ATP6V0A4 (135984582): V-type H+-transporting ATPase subunit a [K02154]
* TCIRG1 (135989939): V-type H+-transporting ATPase subunit a [K02154]
* ATP6V0A2 (135995108): V-type H+-transporting ATPase subunit a [K02154]
* ATP6V0A1 (135998127): V-type H+-transporting ATPase subunit a [K02154]
* ATP6V0C (135994364): V-type H+-transporting ATPase 16kDa proteolipid subunit [K02155]
* ATP6V0B (136002043): V-type H+-transporting ATPase 21kDa proteolipid subunit [K03661]
* ATP6AP1 (135997315): V-type H+-transporting ATPase S1 subunit [K03662]
* LAMTOR3 (135987926): ragulator complex protein LAMTOR3 [K04370]
* CLTA (136001638): clathrin light chain A [K04644]
* CLTB (135993892): clathrin light chain B [K04645]
* CLTCL1 (135995323): clathrin heavy chain [K04646]
* CLTC (135995495): clathrin heavy chain [K04646]
* MCOLN1 (136000967): mucolipin 1 [K04992]
* MCOLN2 (136001760): mucolipin 2 [K04993]
* CLCN7 (135994219): chloride channel 7 [K05016]
* TLR3 (135987977): toll-like receptor 3 [K05401]
* 135991431: toll-like receptor 7 [K05404]
* ABCA2 (135996527): ATP-binding cassette, subfamily A (ABC1), member 2 [K05642]
* ABCA5 (135995944): ATP-binding cassette, subfamily A (ABC1), member 5 [K05648]
* PLA2G15 (135992057): lysophospholipase III [K06129; EC 3.1.1.5]
* CD63 (136000548): CD63 antigen [K06497]
* LAMP1 (135984596): lysosomal-associated membrane protein 1/2 [K06528]
* LAMP2 (135993504): lysosomal-associated membrane protein 1/2 [K06528]
* CD164 (135987770): CD164 antigen [K06546]
* IGF2R (135986758): insulin-like growth factor 2 receptor [K06564]
* MTOR (135997326): serine/threonine-protein kinase mTOR [K07203; EC 2.7.11.1]
* RPTOR (135996022): regulatory associated protein of mTOR [K07204]
* RAB7A (135992950): Ras-related protein Rab-7A [K07897; EC 3.6.5.2]
* ARL8B (135992896): ADP-ribosylation factor-like protein 8 [K07955]
* ARL8A (135997231): ADP-ribosylation factor-like protein 8 [K07955]
* 136000974: ADP-ribosylation factor-like protein 8 [K07955]
* SLC2A6 (135996595): MFS transporter, SP family, solute carrier family 2 (facilitated glucose transporter), member 6 [K08144]
* GNPTAB (135988975): UDP-N-acetylglucosamine-lysosomal-enzyme [K08239; EC 2.7.8.17]
* MLST8 (135994532): target of rapamycin complex subunit LST8 [K08266]
* BLOC1S4 (135985644): biogenesis of lysosome-related organelles complex 1 subunit 4 [K08366]
* STX17 (135985355): syntaxin-17 [K08491]
* SNAP29 (135995408): synaptosomal-associated protein 29 [K08509]
* VAMP8 (135998585): vesicle-associated membrane protein 8 [K08512]
* VAMP7 (135993360): vesicle-associated membrane protein 7 [K08515]
* CTSZ (135994856): cathepsin X [K08568; EC 3.4.18.1]
* MITF (135993242): microphthalmia-associated transcription factor [K09455]
* GNPTG (135994295): N-acetylglucosamine-1-phosphate transferase, gamma subunit [K10087]
* M6PR (135984526): cation-dependent mannose-6-phosphate receptor [K10089]
* HGSNAT (135988780): heparan-alpha-glucosaminide N-acetyltransferase [K10532; EC 2.3.1.78]
* TELO2 (135994149): telomere length regulation protein [K11137]
* AP2A2 (135989146): AP-2 complex subunit alpha [K11824]
* AP2B1 (135995755): AP-2 complex subunit beta-1 [K11825]
* AP2M1 (135991585): AP-2 complex subunit mu-1 [K11826]
* AP2S1 (136001126): AP-2 complex subunit sigma-1 [K11827]
* SLC17A5 (135986824): MFS transporter, ACS family, solute carrier family 17 (sodium-dependent inorganic phosphate cotransporter), member 5 [K12301]
* ENTPD4 (135998479): ectonucleoside triphosphate diphosphohydrolase 4 [K12305; EC 3.6.1.6]
* MFSD8 (135988506): MFS transporter, DHA1 family, ceroid-lipofuscinosis neuronal protein 7 [K12307]
* GLB1 (135984949): beta-galactosidase [K12309; EC 3.2.1.23]
* CTBS (136002213): di-N-acetylchitobiase [K12310; EC 3.2.1.-]
* MAN2B1 (136000925): lysosomal alpha-mannosidase [K12311; EC 3.2.1.24]
* 135994176: lysosomal alpha-glucosidase [K12316; EC 3.2.1.20]
* GAA (135995920): lysosomal alpha-glucosidase [K12316; EC 3.2.1.20]
* SLC11A1 (135989994): natural resistance-associated macrophage protein 1 [K12347]
* ASAH1 (135988676): acid ceramidase [K12348; EC 3.5.1.23]
* SMPD1 (135984572): sphingomyelin phosphodiesterase [K12350; EC 3.1.4.12]
* CLN6 (135992636): ceroid-lipofuscinosis neuronal protein 6 [K12359]
* CLN8 (135986899): ceroid-lipofuscinosis neuronal protein 8 [K12360]
* HEXA (135992425): hexosaminidase [K12373; EC 3.2.1.52]
* HEXB (136002540): hexosaminidase [K12373; EC 3.2.1.52]
* 135990679: saposin [K12382]
* PSAP (135990717): saposin [K12382]
* GM2A (135993853): ganglioside GM2 activator [K12383]
* SCARB2 (135988384): lysosome membrane protein 2 [K12384]
* CTNS (135995734): cystinosin [K12386]
* LAPTM4B (135985602): lysosomal-associated transmembrane protein [K12387]
* LAPTM4A (135986908): lysosomal-associated transmembrane protein [K12387]
* LAPTM5 (135997861): lysosomal-associated transmembrane protein [K12387]
* SORT1 (135996913): sortilin [K12388]
* CLN3 (136001215): battenin [K12389]
* CLN5 (135999928): ceroid-lipofuscinosis neuronal protein 5 [K12390]
* AP1G1 (135991914): AP-1 complex subunit gamma-1 [K12391]
* AP1B1 (135995182): AP-1 complex subunit beta-1 [K12392]
* AP1M1 (135999015): AP-1 complex subunit mu [K12393]
* AP1M2 (136000972): AP-1 complex subunit mu [K12393]
* AP1S2 (135994643): AP-1 complex subunit sigma 1/2 [K12394]
* AP1S1 (135999888): AP-1 complex subunit sigma 1/2 [K12394]
* AP1S3 (135991577): AP-1 complex subunit sigma-3 [K12395]
* AP3D1 (135999050): AP-3 complex subunit delta [K12396]
* AP3B2 (135992781): AP-3 complex subunit beta [K12397]
* AP3B1 (136001475): AP-3 complex subunit beta [K12397]
* AP3S2 (135992690): AP-3 complex subunit sigma [K12399]
* AP3S1 (136001487): AP-3 complex subunit sigma [K12399]
* AP4E1 (135992619): AP-4 complex subunit epsilon-1 [K12400]
* AP4B1 (135997216): AP-4 complex subunit beta-1 [K12401]
* AP4M1 (136002860): AP-4 complex subunit mu-1 [K12402]
* AP4S1 (135988840): AP-4 complex subunit sigma-1 [K12403]
* GGA1 (135993223): ADP-ribosylation factor-binding protein GGA [K12404]
* GGA2 (135994438): ADP-ribosylation factor-binding protein GGA [K12404]
* GGA3 (135996176): ADP-ribosylation factor-binding protein GGA [K12404]
* CTSA (135994717): cathepsin A (carboxypeptidase C) [K13289; EC 3.4.16.5]
* NPC2 (135989362): Niemann-Pick C2 protein [K13443]
* TPCN2 (135989108): two pore calcium channel protein 2 [K14077]
* SLC36A4 (135988073): solute carrier family 36 (proton-coupled amino acid transporter) [K14209]
* 135993812: solute carrier family 36 (proton-coupled amino acid transporter) [K14209]
* ACP5 (135999548): tartrate-resistant acid phosphatase type 5 [K14379; EC 3.1.3.2]
* ACP2 (135989949): lysosomal acid phosphatase [K14410; EC 3.1.3.2]
* SLC15A4 (135995204): solute carrier family 15 (peptide/histidine transporter), member 3/4 [K14638]
* SLC38A9 (136001590): solute carrier family 38 (sodium-coupled neutral amino acid transporter), member 9 [K14995]
* SLC29A1 (135986543): solute carrier family 29 (equilibrative nucleoside transporter), member 1/2/3 [K15014]
* SLC29A3 (135990932): solute carrier family 29 (equilibrative nucleoside transporter), member 1/2/3 [K15014]
* 135993592: Ras-related GTP-binding protein A/B [K16185]
* RRAGD (135987156): Ras-related GTP-binding protein C/D [K16186]
* RRAGC (135997759): Ras-related GTP-binding protein C/D [K16186]
* BLOC1S2 (135991028): biogenesis of lysosome-related organelles complex 1 subunit 2 [K16750]
* TPCN1 (135995272): two pore calcium channel protein 1 [K16896]
* VPS26A (135990748): vacuolar protein sorting-associated protein 26A/B [K18466]
* VPS26B (135998888): vacuolar protein sorting-associated protein 26A/B [K18466]
* VPS29 (135995244): vacuolar protein sorting-associated protein 29 [K18467]
* VPS35 (135991931): vacuolar protein sorting-associated protein 35 [K18468]
* AP5Z1 (135994327): AP-5 complex subunit zeta-1 [K19025]
* SPG11 (135992445): spatacsin [K19026]
* ZFYVE26 (135988849): zinc finger FYVE domain-containing protein 26 [K19027]
* LITAF (135994293): lipopolysaccharide-induced tumor necrosis factor-alpha factor [K19363]
* VPS13C (135992672): vacuolar protein sorting-associated protein 13A/C [K19525]
* VPS13A (136001431): vacuolar protein sorting-associated protein 13A/C [K19525]
* SNAPIN (136000223): SNARE-associated protein Snapin [K20002]
* OSBPL1A (135984974): oxysterol-binding protein-related protein 1/2 [K20174]
* OSBPL2 (135994713): oxysterol-binding protein-related protein 1/2 [K20174]
* VPS11 (135998759): vacuolar protein sorting-associated protein 11 [K20179]
* 135988409: vacuolar protein sorting-associated protein 16 [K20180]
* VPS18 (135989127): vacuolar protein sorting-associated protein 18 [K20181]
* VPS33A (135995140): vacuolar protein sorting-associated protein 33A [K20182]
* VPS39 (135989348): Vam6/Vps39-like protein vacuolar protein sorting-associated protein 39 [K20183]
* VPS41 (135985790): vacuolar protein sorting-associated protein 41 [K20184]
* BLOC1S1 (136000562): biogenesis of lysosome-related organelles complex 1 subunit 1 [K20185]
* BLOC1S6 (135992316): biogenesis of lysosome-related organelles complex 1 subunit 6 [K20188]
* DTNBP1 (135986167): dysbindin [K20189]
* LAMTOR1 (135988929): ragulator complex protein LAMTOR1 [K20397]
* LAMTOR2 (136000066): ragulator complex protein LAMTOR2 [K20398]
* LAMTOR4 (136002861): ragulator complex protein LAMTOR4 [K20399]
* DEPTOR (135984760): DEP domain-containing mTOR-interacting protein [K20402]
* 135994809: DEP domain-containing mTOR-interacting protein [K20402]
* TTI1 (135994652): TELO2-interacting protein 1 [K20403]
* OSBP (135989644): oxysterol-binding protein 1 [K20456]
* OSBPL3 (135984833): oxysterol-binding protein-related protein 3/6/7 [K20463]
* OSBPL6 (135989985): oxysterol-binding protein-related protein 3/6/7 [K20463]
* OSBPL7 (135997948): oxysterol-binding protein-related protein 3/6/7 [K20463]
* OSBPL5 (135989119): oxysterol-binding protein-related protein 5 [K20464]
* KXD1 (135999231): KxDL motif-containing protein 1 [K20818]
* BORCS5 (136003263): BLOC-1 related complex subunit 5 [K20819]
* BORCS6 (135987049): BLOC-1 related complex subunit 6 [K20820]
* BORCS7 (135990814): BLOC-1 related complex subunit 7 [K20821]
* BORCS8 (135999165): BLOC-1 related complex subunit 8 [K20822]
* SLC11A2 (136000420): natural resistance-associated macrophage protein 2 [K21398]
* FIG4 (135987414): phosphatidylinositol 3,5-bisphosphate 5-phosphatase [K22913; EC 3.1.3.-]
* PLEKHM1 (135997915): pleckstrin homology domain-containing family M member 1 [K23282]
* OSTM1 (135987023): osteopetrosis-associated transmembrane protein 1 (chloride channel 7 beta subunit) [K23863]
* DMXL2 (135992684): rabconnectin-3a [K24155]
* DMXL1 (136002531): rabconnectin-3a [K24155]
* ROGDI (135994518): protein rogdi [K24628]
* WDR7 (136001620): rabconnectin-3b [K24738]
* NCOA7 (135987001): nuclear receptor coactivator 7 [K25442]
* GPR155 (135990491): lysosomal cholesterol signaling protein [K28455]
